Organism: Vanilla planifolia
Source: MapMan bin assignment (PLAZA 5.0)

Genes assigned to this bin (1):
- HPP92_012412

MapMan bin: Chromatin organisation > nucleosome remodeling > other chromatin remodeling activities > Rad5/16-like group > chromatin remodeling factor (Rad5-like)
Identifier: 12.4.8.3.2
Parent bin: Chromatin organisation > nucleosome remodeling > other chromatin remodeling activities > Rad5/16-like group
